Organism: Quercus suber
Source: CorkoakCyc enzyme list, placed on PMN pathways by enzyme name (computationally predicted pathway/genome database)

Reaction steps:
1. 3-phospho-D-glycerate + NAD+ <=> H+ + 3-phosphooxypyruvate + NADH (EC 1.1.1.95)
   enzyme: D-3-phosphoglycerate dehydrogenase, encoded by LOC112022206, LOC112024344, LOC112007894, LOC111994683, LOC112028816, LOC111997253, LOC111985120, LOC112035938, LOC112013478, LOC112035973
2. L-glutamate + 3-phosphooxypyruvate <=> O-phospho-L-serine + 2-oxoglutarate (EC 2.6.1.52)
   enzyme: 3-phosphoserine aminotransferase, encoded by LOC112040627, LOC112040652, LOC112021355, LOC112021356, LOC112016129, LOC112016139, LOC112016140
3. O-phospho-L-serine + H2O => L-serine + phosphate (EC 3.1.3.3; location: periplasm (sensu Gram-negative Bacteria), cytosol)
   no enzyme is linked to this step in the database

Genes (17): LOC112022206, LOC112024344, LOC112007894, LOC111994683, LOC112028816, LOC111997253, LOC111985120, LOC112035938, LOC112013478, LOC112035973, LOC112040627, LOC112040652, LOC112021355, LOC112021356, LOC112016129, LOC112016139, LOC112016140

Pathway name: L-serine biosynthesis I

Identifier: SERSYN-PWY
Pathway class: L-serine Biosynthesis
Linked pathways: 3-phospho-D-glycerate -> glycolysis I (from glucose 6-phosphate); L-serine -> L-tryptophan biosynthesis -> glycine biosynthesis I -> L-cysteine biosynthesis I; 3-phospho-D-glycerate -> Glycolysis
Evidence in the reference record: experimental

Summary (from the reference record of this pathway):
Serine biosynthesis in plants proceeds by two pathways, the so called phosphorylated pathway and the glycolate pathway. In the phosphorylated pathway (depicted here), serine is derived from 3-phosphoglycerate, an intermediate of glycolysis. This pathway also operates in bacteria, yeast, and animals. In the glycolate pathway, which is part of photorespiration (photorespiration), serine is derived from glycolate via glycine. The glycolate pathway dominates in the photosynthetic tissues. Most of the serine produced in this pathway continues with the photorespiration pathway and is returned to Calvin cycle via hydroxypyruvate and glycerate. The phosphorylated pathway is thought to contribute to serine biosynthesis in the dark and in non-photosynthetic tissues. Genes of the phosphorylated pathway are upregulated by high salinity, flood and cold. It indicates that the phosphorylated pathway is also important in supplying serine under environmental stresses.
